AGORA2 Proteus vulgaris FDAARGOS 366: Transport, periplasmatic (part 1 of 2)
Organism: Proteus vulgaris FDAARGOS 366
297 reactions.
Reactions are grouped by the subsystem they have in other AGORA2 strains.

1. meso-2,6-Diaminoheptanedioate diffusion extracellular to periplasm
   meso-2,6-Diaminoheptanedioate [extracellular] ⇌ meso-2,6-Diaminoheptanedioate [periplasm]

2. meso-2,6-Diaminoheptanedioate transport via proton symport, reversible, periplasmatic
   meso-2,6-Diaminoheptanedioate [periplasm] + proton [periplasm] ⇌ meso-2,6-Diaminoheptanedioate [cytoplasm] + proton [cytoplasm]

3. acetaldehyde diffusion extracellular to periplasm
   Acetaldehyde [extracellular] ⇌ Acetaldehyde [periplasm]

4. Acetaldehyde Reversible Transport, periplasmatic
   Acetaldehyde [periplasm] ⇌ Acetaldehyde [cytoplasm]

5. N-acetyl-D-glucosamine diffusion extracellular to periplasm
   N-acetyl-D-glucosamine [extracellular] ⇌ N-acetyl-D-glucosamine [periplasm]

6. N-Acetyl-D-glucosamine transport via PEP:Pyr PTS, periplasmatic
   N-acetyl-D-glucosamine [periplasm] + Phosphoenolpyruvate [cytoplasm] → N-acetyl-D-glucosamine 6-phosphate(2-) [cytoplasm] + Pyruvate [cytoplasm]

7. acetate diffusion extracellular to periplasm
   Acetate [extracellular] ⇌ Acetate [periplasm]

8. acetate transporter, periplasmatic
   Acetate [periplasm] ⇌ Acetate [cytoplasm]

9. Adenosine diffusion extracellular to periplasm
   Adenosine [extracellular] ⇌ Adenosine [periplasm]

10. Adenosine Transport Cnt3, periplasmatic
   Adenosine [periplasm] + proton [periplasm] ⇌ Adenosine [cytoplasm] + proton [cytoplasm]

11. Adenosylcobalamin diffusion extracellular to periplasm
   Adenosylcobalamin [extracellular] ⇌ Adenosylcobalamin [periplasm]

12. Adenosylcobalamin transport via ABC system, periplasmatic
   Adenosylcobalamin [periplasm] + ATP [cytoplasm] + Water [cytoplasm] → Adenosylcobalamin [cytoplasm] + ADP [cytoplasm] + proton [cytoplasm] + hydrogenphosphate [cytoplasm]

13. 2-Oxoglutarate diffusion extracellular to periplasm
   2-Oxoglutarate [extracellular] ⇌ 2-Oxoglutarate [periplasm]

14. 2-oxoglutarate reversible transport via symport, periplasmatic
   2-Oxoglutarate [periplasm] + proton [periplasm] ⇌ 2-Oxoglutarate [cytoplasm] + proton [cytoplasm]

15. L-alanyl-L-aspartate diffusion extracellular to periplasm
   L-alanyl-L-aspartate [extracellular] ⇌ L-alanyl-L-aspartate [periplasm]

16. L-alanyl-L-aspartate transport via ABC system, periplasmatic
   L-alanyl-L-aspartate [periplasm] + ATP [cytoplasm] + Water [cytoplasm] → ADP [cytoplasm] + L-alanyl-L-aspartate [cytoplasm] + proton [cytoplasm] + hydrogenphosphate [cytoplasm]

17. L-alanyl-L-glutamine diffusion extracellular to periplasm
   L-alanyl-L-glutamine [extracellular] ⇌ L-alanyl-L-glutamine [periplasm]

18. L-alanyl-L-glutamine transport via ABC system, periplasmatic
   L-alanyl-L-glutamine [periplasm] + ATP [cytoplasm] + Water [cytoplasm] → ADP [cytoplasm] + L-alanyl-L-glutamine [cytoplasm] + proton [cytoplasm] + hydrogenphosphate [cytoplasm]

19. L-alanyl-L-glutamate diffusion extracellular to periplasm
   L-alanyl-L-glutamate [extracellular] ⇌ L-alanyl-L-glutamate [periplasm]

20. L-alanyl-L-glutamate transport via ABC system, periplasmatic
   L-alanyl-L-glutamate [periplasm] + ATP [cytoplasm] + Water [cytoplasm] → ADP [cytoplasm] + L-alanyl-L-glutamate [cytoplasm] + proton [cytoplasm] + hydrogenphosphate [cytoplasm]

21. L-alanylglycine diffusion extracellular to periplasm
   L-alanylglycine [extracellular] ⇌ L-alanylglycine [periplasm]

22. L-alanylglycine transport via ABC system, periplasmatic
   L-alanylglycine [periplasm] + ATP [cytoplasm] + Water [cytoplasm] → ADP [cytoplasm] + L-alanylglycine [cytoplasm] + proton [cytoplasm] + hydrogenphosphate [cytoplasm]

23. L-alanyl-L-histidine diffusion extracellular to periplasm
   L-alanyl-L-histidine [extracellular] ⇌ L-alanyl-L-histidine [periplasm]

24. L-alanyl-L-histidine transport via ABC system, periplasmatic
   L-alanyl-L-histidine [periplasm] + ATP [cytoplasm] + Water [cytoplasm] → ADP [cytoplasm] + L-alanyl-L-histidine [cytoplasm] + proton [cytoplasm] + hydrogenphosphate [cytoplasm]

25. L-alanyl-L-leucine diffusion extracellular to periplasm
   L-alanyl-L-leucine [extracellular] ⇌ L-alanyl-L-leucine [periplasm]

26. L-alanyl-L-leucine transport via ABC system, periplasmatic
   L-alanyl-L-leucine [periplasm] + ATP [cytoplasm] + Water [cytoplasm] → ADP [cytoplasm] + L-alanyl-L-leucine [cytoplasm] + proton [cytoplasm] + hydrogenphosphate [cytoplasm]

27. L-alanyl-L-threonine diffusion extracellular to periplasm
   L-alanyl-L-threonine [extracellular] ⇌ L-alanyl-L-threonine [periplasm]

28. L-alanyl-L-threonine transport via ABC system, periplasmatic
   L-alanyl-L-threonine [periplasm] + ATP [cytoplasm] + Water [cytoplasm] → ADP [cytoplasm] + L-alanyl-L-threonine [cytoplasm] + proton [cytoplasm] + hydrogenphosphate [cytoplasm]

29. D-alanine diffusion extracellular to periplasm
   D-alanine [extracellular] ⇌ D-alanine [periplasm]

30. D-Alanine Transport via Proton Symport, periplasmatic
   D-alanine [periplasm] + proton [periplasm] ⇌ D-alanine [cytoplasm] + proton [cytoplasm]

31. Arbutin diffusion extracellular to periplasm
   Arbutin [extracellular] ⇌ Arbutin [periplasm]

32. arbutin transport via PEP:Pyr PTS, periplasmatic
   Arbutin [periplasm] + Phosphoenolpyruvate [cytoplasm] → Arbutin 6-phosphate [cytoplasm] + Pyruvate [cytoplasm]

33. L-arginine diffusion extracellular to periplasm
   L-arginine [extracellular] ⇌ L-arginine [periplasm]

34. L-arginine transport via ABC system, periplasmatic, EC 3.6.3.21
   L-arginine [periplasm] + ATP [cytoplasm] + Water [cytoplasm] → ADP [cytoplasm] + L-arginine [cytoplasm] + proton [cytoplasm] + hydrogenphosphate [cytoplasm]

35. Y+Lat2 Utilized Transport, periplasmatic
   L-arginine [periplasm] + Ornithine [cytoplasm] ⇌ L-arginine [cytoplasm] + Ornithine [periplasm]

36. Ornithine diffusion extracellular to periplasm
   Ornithine [extracellular] ⇌ Ornithine [periplasm]

37. arsenite diffusion extracellular to periplasm
   arsenite [extracellular] ⇌ arsenite [periplasm]

38. arsenite transport via diffusion, periplasmatic
   arsenite [periplasm] ⇌ arsenite [cytoplasm]

39. arsenate diffusion extracellular to periplasm
   arsenate [extracellular] ⇌ arsenate [periplasm]

40. Arsenate transport via permease, periplasmatic
   arsenate [periplasm] ⇌ arsenate [cytoplasm]

41. L-aspartate diffusion extracellular to periplasm
   L-aspartate [extracellular] ⇌ L-aspartate [periplasm]

42. L-aspartate transport via ABC system, periplasmatic, EC 3.6.3.21
   L-aspartate [periplasm] + ATP [cytoplasm] + Water [cytoplasm] → ADP [cytoplasm] + L-aspartate [cytoplasm] + proton [cytoplasm] + hydrogenphosphate [cytoplasm]

43. Aspartate transport via proton symport (2 H), periplasmatic
   L-aspartate [periplasm] + 2 proton [periplasm] ⇌ L-aspartate [cytoplasm] + 2 proton [cytoplasm]

44. L-asparate transport via proton symport (3 H), periplasmatic
   L-aspartate [periplasm] + 3 proton [periplasm] → L-aspartate [cytoplasm] + 3 proton [cytoplasm]

45. (R)-3-hydroxybutyrate diffusion extracellular to periplasm
   (R)-3-hydroxybutyrate [extracellular] ⇌ (R)-3-hydroxybutyrate [periplasm]

46. Transport of (R)-3-hydroxybutanoate [extraorganism-cytosol](passive), periplasmatic
   (R)-3-hydroxybutyrate [periplasm] ⇌ (R)-3-hydroxybutyrate [cytoplasm]

47. calcium(2+) diffusion extracellular to periplasm, EC 3.6.3.8
   calcium(2+) [extracellular] ⇌ calcium(2+) [periplasm]

48. Calcium transport via proton antiport, irreversible, periplasmatic
   calcium(2+) [periplasm] + proton [cytoplasm] → calcium(2+) [cytoplasm] + proton [periplasm]

49. Cob(I)alamin diffusion extracellular to periplasm
   Cob(I)alamin [extracellular] ⇌ Cob(I)alamin [periplasm]

50. Cob(1)alamin transport via ABC system, periplasmatic, EC 3.6.3.33
   ATP [cytoplasm] + Cob(I)alamin [periplasm] + Water [cytoplasm] → ADP [cytoplasm] + Cob(I)alamin [cytoplasm] + proton [cytoplasm] + hydrogenphosphate [cytoplasm]

51. Cob(II)alamin diffusion extracellular to periplasm
   Cob(II)alamin [extracellular] ⇌ Cob(II)alamin [periplasm]

52. Cob(II)alamin transport via ABC system, periplasmatic
   ATP [cytoplasm] + Cob(II)alamin [periplasm] + Water [cytoplasm] → ADP [cytoplasm] + Cob(II)alamin [cytoplasm] + proton [cytoplasm] + hydrogenphosphate [cytoplasm]

53. cadmium transport out via ABC system, periplasmatic
   ATP [cytoplasm] + Cadmium [cytoplasm] + Water [cytoplasm] → ADP [cytoplasm] + Cadmium [periplasm] + proton [cytoplasm] + hydrogenphosphate [cytoplasm]

54. cadmium transport out via antiport, reversible, periplasmatic
   Cadmium [cytoplasm] + proton [periplasm] + potassium [periplasm] ⇌ Cadmium [periplasm] + proton [cytoplasm] + potassium [cytoplasm]

55. Cadmium diffusion extracellular to periplasm
   Cadmium [extracellular] ⇌ Cadmium [periplasm]

56. potassium transport via uniport reversible (facilitated diffusion), periplasmatic
   potassium [periplasm] ⇌ potassium [cytoplasm]

57. potassium proton antiporter irreversible, periplasmatic
   proton [periplasm] + potassium [cytoplasm] → proton [cytoplasm] + potassium [periplasm]

58. potassium diffusion extracellular to periplasm
   potassium [extracellular] ⇌ potassium [periplasm]

59. ZN2t4, periplasmatic
   proton [periplasm] + potassium [periplasm] + Zinc [cytoplasm] ⇌ proton [cytoplasm] + potassium [cytoplasm] + Zinc [periplasm]

60. Zinc diffusion extracellular to periplasm
   Zinc [extracellular] ⇌ Zinc [periplasm]

61. zinc transport via ABC system, periplasmatic, EC 3.6.3.5
   ATP [cytoplasm] + Water [cytoplasm] + Zinc [periplasm] → ADP [cytoplasm] + proton [cytoplasm] + hydrogenphosphate [cytoplasm] + Zinc [cytoplasm]

62. L-cysteinylglycine diffusion extracellular to periplasm
   L-cysteinylglycine [extracellular] ⇌ L-cysteinylglycine [periplasm]

63. L-cysteinylglycine transport via ABC system, periplasmatic
   ATP [cytoplasm] + L-cysteinylglycine [periplasm] + Water [cytoplasm] → ADP [cytoplasm] + L-cysteinylglycine [cytoplasm] + proton [cytoplasm] + hydrogenphosphate [cytoplasm]

64. Choline diffusion extracellular to periplasm
   Choline [extracellular] ⇌ Choline [periplasm]

65. choline transport via proton symport, reversible, periplasmatic
   Choline [periplasm] + proton [periplasm] ⇌ Choline [cytoplasm] + proton [cytoplasm]

66. Citrate diffusion extracellular to periplasm
   Citrate [extracellular] ⇌ Citrate [periplasm]

67. iron (III) dicitrate transport via ABC system, periplasmatic
   ATP [cytoplasm] + 2 Citrate [periplasm] + Fe3+ [periplasm] + Water [cytoplasm] → ADP [cytoplasm] + 2 Citrate [cytoplasm] + Fe3+ [cytoplasm] + proton [cytoplasm] + hydrogenphosphate [cytoplasm]

68. Chloride diffusion extracellular to periplasm
   Chloride [extracellular] ⇌ Chloride [periplasm]

69. Major Facilitator(MFS) TCDB:2.A.1.14.6, periplasmatic
   Chloride [periplasm] ⇌ Chloride [cytoplasm]

70. carbon dioxide diffusion extracellular to periplasm
   Carbon dioxide [extracellular] ⇌ Carbon dioxide [periplasm]

71. CO2 Transporter via Diffusion, periplasmatic
   Carbon dioxide [periplasm] ⇌ Carbon dioxide [cytoplasm]

72. Co2+ diffusion extracellular to periplasm
   Co2+ [extracellular] ⇌ Co2+ [periplasm]

73. cobalt transport in/out via permease (no H+), periplasmatic
   Co2+ [cytoplasm] ⇌ Co2+ [periplasm]

74. L-Carnitine diffusion extracellular to periplasm
   L-Carnitine [extracellular] ⇌ L-Carnitine [periplasm]

75. Carnitine/butyrobetaine antiporter, periplasmatic
   L-Carnitine [periplasm] + gamma-butyrobetaine [cytoplasm] ⇌ L-Carnitine [cytoplasm] + gamma-butyrobetaine [periplasm]

76. gamma-butyrobetaine diffusion extracellular to periplasm
   gamma-butyrobetaine [extracellular] ⇌ gamma-butyrobetaine [periplasm]

77. cytosine diffusion extracellular to periplasm
   cytosine [extracellular] ⇌ cytosine [periplasm]

78. cytosine transport in via proton symport, periplasmatic
   cytosine [periplasm] + proton [periplasm] → cytosine [cytoplasm] + proton [cytoplasm]

79. crotonobetaine diffusion extracellular to periplasm
   crotonobetaine [extracellular] ⇌ crotonobetaine [periplasm]

80. Crotonobetaine transport, periplasmatic
   crotonobetaine [cytoplasm] → crotonobetaine [periplasm]

81. Cu2+ diffusion extracellular to periplasm
   Cu2+ [extracellular] ⇌ Cu2+ [periplasm]

82. Copper transport via ABC system, periplasmatic
   ATP [cytoplasm] + Cu2+ [periplasm] + Water [cytoplasm] → ADP [cytoplasm] + Cu2+ [cytoplasm] + proton [cytoplasm] + hydrogenphosphate [cytoplasm]

83. Copper export via ATPase, periplasmatic
   ATP [cytoplasm] + Cu2+ [cytoplasm] + Water [cytoplasm] → ADP [cytoplasm] + Cu2+ [periplasm] + proton [cytoplasm] + hydrogenphosphate [cytoplasm]

84. Cytidine diffusion extracellular to periplasm
   Cytidine [extracellular] ⇌ Cytidine [periplasm]

85. Cytidine Transport in via Proton Symport, Reversible, periplasmatic
   Cytidine [periplasm] + proton [periplasm] ⇌ Cytidine [cytoplasm] + proton [cytoplasm]

86. 2-deoxyadenosine diffusion extracellular to periplasm
   2-deoxyadenosine [extracellular] ⇌ 2-deoxyadenosine [periplasm]

87. deoxyadenosine transport in via proton symport reversible, periplasmatic
   2-deoxyadenosine [periplasm] + proton [periplasm] ⇌ 2-deoxyadenosine [cytoplasm] + proton [cytoplasm]

88. Deoxycytidine diffusion extracellular to periplasm
   Deoxycytidine [extracellular] ⇌ Deoxycytidine [periplasm]

89. deoxycytidine transport in via proton symport reversible, periplasmatic
   Deoxycytidine [periplasm] + proton [periplasm] ⇌ Deoxycytidine [cytoplasm] + proton [cytoplasm]

90. Deoxyguanosine diffusion extracellular to periplasm
   Deoxyguanosine [extracellular] ⇌ Deoxyguanosine [periplasm]

91. deoxyguanosine transport in via proton symport, periplasmatic
   Deoxyguanosine [periplasm] + proton [periplasm] → Deoxyguanosine [cytoplasm] + proton [cytoplasm]

92. Deoxyinosine diffusion extracellular to periplasm
   Deoxyinosine [extracellular] ⇌ Deoxyinosine [periplasm]

93. deoxyinosine transport in via proton symport, periplasmatic
   Deoxyinosine [periplasm] + proton [periplasm] → Deoxyinosine [cytoplasm] + proton [cytoplasm]

94. 2-deoxy-D-ribose diffusion extracellular to periplasm
   2-deoxy-D-ribose [extracellular] ⇌ 2-deoxy-D-ribose [periplasm]

95. Deoxyribose transport via ABC system, periplasmatic
   ATP [cytoplasm] + 2-deoxy-D-ribose [periplasm] + Water [cytoplasm] → ADP [cytoplasm] + 2-deoxy-D-ribose [cytoplasm] + proton [cytoplasm] + hydrogenphosphate [cytoplasm]

96. Deoxyuridine diffusion extracellular to periplasm
   Deoxyuridine [extracellular] ⇌ Deoxyuridine [periplasm]

97. deoxyuridine transport in via proton symport, periplasmatic
   Deoxyuridine [periplasm] + proton [periplasm] → Deoxyuridine [cytoplasm] + proton [cytoplasm]

98. ethanol diffusion extracellular to periplasm
   Ethanol [extracellular] ⇌ Ethanol [periplasm]

99. ethanol reversible transport via proton symport, periplasmatic
   Ethanol [periplasm] + proton [periplasm] ⇌ Ethanol [cytoplasm] + proton [cytoplasm]

100. Fe2+ diffusion extracellular to periplasm
   Fe2+ [extracellular] ⇌ Fe2+ [periplasm]

101. iron (II) transport via ABC system, periplasmatic
   ATP [cytoplasm] + Fe2+ [periplasm] + Water [cytoplasm] → ADP [cytoplasm] + Fe2+ [cytoplasm] + proton [cytoplasm] + hydrogenphosphate [cytoplasm]

102. Fe3+ diffusion extracellular to periplasm
   Fe3+ [extracellular] ⇌ Fe3+ [periplasm]

103. iron (III) transport via ABC system, periplasmatic, EC 3.6.3.30
   ATP [cytoplasm] + Fe3+ [periplasm] + Water [cytoplasm] → ADP [cytoplasm] + Fe3+ [cytoplasm] + proton [cytoplasm] + hydrogenphosphate [cytoplasm]

104. iron III transport, periplasmatic
   Fe3+ [periplasm] → Fe3+ [cytoplasm]

105. Formate diffusion extracellular to periplasm
   Formate [extracellular] ⇌ Formate [periplasm]

106. formate transport in via proton symport, periplasmatic
   Formate [periplasm] + proton [periplasm] ⇌ Formate [cytoplasm] + proton [cytoplasm]

107. D-Fructose diffusion extracellular to periplasm
   D-Fructose [extracellular] ⇌ D-Fructose [periplasm]

108. D-fructose transport via PEP:Pyr PTS, periplasmatic
   D-Fructose [periplasm] + Phosphoenolpyruvate [cytoplasm] → D-Fructose 1-phosphate [cytoplasm] + Pyruvate [cytoplasm]

109. Fumarate diffusion extracellular to periplasm
   Fumarate [extracellular] ⇌ Fumarate [periplasm]

110. Fumarate transport via proton symport (2 H), periplasmatic
   Fumarate [periplasm] + 2 proton [periplasm] → Fumarate [cytoplasm] + 2 proton [cytoplasm]

111. Fumarate transport via diffusion, periplasmatic
   Fumarate [cytoplasm] ⇌ Fumarate [periplasm]

112. galactitol diffusion extracellular to periplasm
   galactitol [extracellular] ⇌ galactitol [periplasm]

113. Galactitol transport via PEP:Pyr PTS, periplasmatic
   galactitol [periplasm] + Phosphoenolpyruvate [cytoplasm] → Galactitol 1-phosphate [cytoplasm] + Pyruvate [cytoplasm]

114. D-Galactose diffusion extracellular to periplasm
   D-Galactose [extracellular] ⇌ D-Galactose [periplasm]

115. D-galactose transport via ABC system, periplasmatic, EC 3.6.3.17
   ATP [cytoplasm] + D-Galactose [periplasm] + Water [cytoplasm] → ADP [cytoplasm] + D-Galactose [cytoplasm] + proton [cytoplasm] + hydrogenphosphate [cytoplasm]

116. D-Glucosamine diffusion extracellular to periplasm
   D-Glucosamine [extracellular] ⇌ D-Glucosamine [periplasm]

117. D-glucosamine transport via PEP:Pyr PTS, periplasmatic
   D-Glucosamine [periplasm] + Phosphoenolpyruvate [cytoplasm] → D-Glucosamine 6-phosphate [cytoplasm] + Pyruvate [cytoplasm]

118. gamma-butyrobetaine transport, periplasmatic
   gamma-butyrobetaine [cytoplasm] → gamma-butyrobetaine [periplasm]

119. glycolaldehyde diffusion extracellular to periplasm
   glycolaldehyde [extracellular] ⇌ glycolaldehyde [periplasm]

120. Glycoaldehydye reversible transport, periplasmatic
   glycolaldehyde [periplasm] ⇌ glycolaldehyde [cytoplasm]

121. D-glucose diffusion extracellular to periplasm
   D-glucose [extracellular] ⇌ D-glucose [periplasm]

122. D-glucose transport via ABC system, periplasmatic, EC 3.6.3.17
   ATP [cytoplasm] + D-glucose [periplasm] + Water [cytoplasm] → ADP [cytoplasm] + D-glucose [cytoplasm] + proton [cytoplasm] + hydrogenphosphate [cytoplasm]

123. D-glucose transport via PEP:Pyr PTS, periplasmatic
   D-glucose [periplasm] + Phosphoenolpyruvate [cytoplasm] → D-Glucose 6-phosphate [cytoplasm] + Pyruvate [cytoplasm]

124. L-glutamate diffusion extracellular to periplasm
   L-glutamate [extracellular] ⇌ L-glutamate [periplasm]

125. L-glutamate transport via ABC system, periplasmatic, EC 3.6.3.21
   ATP [cytoplasm] + L-glutamate [periplasm] + Water [cytoplasm] → ADP [cytoplasm] + L-glutamate [cytoplasm] + proton [cytoplasm] + hydrogenphosphate [cytoplasm]

126. Na+/glutamate symport (reversible), periplasmatic
   L-glutamate [periplasm] + Sodium [periplasm] ⇌ L-glutamate [cytoplasm] + Sodium [cytoplasm]

127. Glycyl-L-asparagine diffusion extracellular to periplasm
   Glycyl-L-asparagine [extracellular] ⇌ Glycyl-L-asparagine [periplasm]

128. Glycyl-L-asparagine transport via ABC system, periplasmatic
   ATP [cytoplasm] + Glycyl-L-asparagine [periplasm] + Water [cytoplasm] → ADP [cytoplasm] + Glycyl-L-asparagine [cytoplasm] + proton [cytoplasm] + hydrogenphosphate [cytoplasm]

129. Glycyl-L-aspartate diffusion extracellular to periplasm
   Glycyl-L-aspartate [extracellular] ⇌ Glycyl-L-aspartate [periplasm]

130. Glycyl-L-aspartate transport via ABC system, periplasmatic
   ATP [cytoplasm] + Glycyl-L-aspartate [periplasm] + Water [cytoplasm] → ADP [cytoplasm] + Glycyl-L-aspartate [cytoplasm] + proton [cytoplasm] + hydrogenphosphate [cytoplasm]

131. glycine betaine diffusion extracellular to periplasm
   glycine betaine [extracellular] ⇌ glycine betaine [periplasm]

132. Glycine betaine transport via ABC system, periplasmatic
   ATP [cytoplasm] + glycine betaine [periplasm] + Water [cytoplasm] → ADP [cytoplasm] + glycine betaine [cytoplasm] + proton [cytoplasm] + hydrogenphosphate [cytoplasm]

133. Glycerol 3-phosphate diffusion extracellular to periplasm
   Glycerol 3-phosphate [extracellular] ⇌ Glycerol 3-phosphate [periplasm]

134. sn-Glycerol 3-phosphate transport via ABC system, periplasmatic, EC 3.6.3.20
   ATP [cytoplasm] + Glycerol 3-phosphate [periplasm] + Water [cytoplasm] → ADP [cytoplasm] + Glycerol 3-phosphate [cytoplasm] + proton [cytoplasm] + hydrogenphosphate [cytoplasm]

135. glycerol-3-phosphate transport in via proton symport irreversible, periplasmatic
   Glycerol 3-phosphate [periplasm] + proton [periplasm] → Glycerol 3-phosphate [cytoplasm] + proton [cytoplasm]

136. Gly-Cys diffusion extracellular to periplasm
   Gly-Cys [extracellular] ⇌ Gly-Cys [periplasm]

137. Gly-Cys ABC transporter, periplasmatic
   ATP [cytoplasm] + Gly-Cys [periplasm] + Water [cytoplasm] → ADP [cytoplasm] + Gly-Cys [cytoplasm] + proton [cytoplasm] + hydrogenphosphate [cytoplasm]

138. Glycerol diffusion extracellular to periplasm
   Glycerol [extracellular] ⇌ Glycerol [periplasm]

139. Glycerol Transport via Channel, periplasmatic
   Glycerol [cytoplasm] ⇌ Glycerol [periplasm]

140. Glycyl-L-glutamine diffusion extracellular to periplasm
   Glycyl-L-glutamine [extracellular] ⇌ Glycyl-L-glutamine [periplasm]

141. Glycyl-L-glutamine transport via ABC system, periplasmatic
   ATP [cytoplasm] + Glycyl-L-glutamine [periplasm] + Water [cytoplasm] → ADP [cytoplasm] + Glycyl-L-glutamine [cytoplasm] + proton [cytoplasm] + hydrogenphosphate [cytoplasm]

142. Glycyl-L-glutamate diffusion extracellular to periplasm
   Glycyl-L-glutamate [extracellular] ⇌ Glycyl-L-glutamate [periplasm]

143. Glycyl-L-glutamate transport via ABC system, periplasmatic
   ATP [cytoplasm] + Glycyl-L-glutamate [periplasm] + Water [cytoplasm] → ADP [cytoplasm] + Glycyl-L-glutamate [cytoplasm] + proton [cytoplasm] + hydrogenphosphate [cytoplasm]

144. Glycylleucine diffusion extracellular to periplasm
   Glycylleucine [extracellular] ⇌ Glycylleucine [periplasm]

145. Transport of Glycylleucine by the Apical Pept1 Amino Acid Transporters, periplasmatic
   Glycylleucine [periplasm] + proton [periplasm] → Glycylleucine [cytoplasm] + proton [cytoplasm]

146. Glycyl-L-methionine diffusion extracellular to periplasm
   Glycyl-L-methionine [extracellular] ⇌ Glycyl-L-methionine [periplasm]